D-alanine biosynthesis in Sphingomonas jatrophae

Class: Amino-acid biosynthesis. Proteins placed by automatic annotation (unreviewed entries).

Sub-pathway: D-alanine from L-alanine
Step 1 of 1: alanine racemase (EC 5.1.1.1). Genes: SAMN05192580_2731 (A0A1I6LGZ7)
  L-alanine = D-alanine [RHEA:20249]
